# Tryptophan metabolism - Rattus norvegicus (rat)
KEGG pathway rno00380
Organism: Rattus norvegicus (rat) (Eukaryotes > Animals > Mammals > Rodents)
Genes are placed on KEGG's reference pathway by orthology. The organism may not use every step.
Class: Metabolism > Amino acid metabolism

[Tryptophan metabolism, tryptophan => kynurenine => 2-aminomuconate (module M00038, complete in this genome)]
1) L-Tryptophan => L-Formylkynurenine. L-Tryptophan + Oxygen <=> L-Formylkynurenine (R00678, EC 1.13.11.11, 1.13.11.52). Catalysed by tryptophan 2,3-dioxygenase: Tdo2 (64206); indoleamine 2,3-dioxygenase: Ido1 (66029), Ido2 (681319).
2) L-Formylkynurenine => L-Kynurenine. L-Formylkynurenine + H2O <=> Formate + L-Kynurenine (R01959, EC 3.5.1.9). Catalysed by arylformamidase: Afmid (688283).
3) L-Kynurenine => 3-Hydroxy-L-kynurenine. L-Kynurenine + Oxygen + NADPH + H+ <=> 3-Hydroxy-L-kynurenine + NADP+ + H2O (R01960, EC 1.14.13.9). Catalysed by kynurenine 3-monooxygenase: Kmo (59113).
4) 3-Hydroxy-L-kynurenine => 3-Hydroxyanthranilate. 3-Hydroxy-L-kynurenine + H2O <=> 3-Hydroxyanthranilate + L-Alanine (R02668, EC 3.7.1.3). Catalysed by kynureninase: Kynu (116682).
5) 3-Hydroxyanthranilate => 2-Amino-3-carboxymuconate semialdehyde. 3-Hydroxyanthranilate + Oxygen <=> 2-Amino-3-carboxymuconate semialdehyde (R02665, EC 1.13.11.6). Catalysed by 3-hydroxyanthranilate 3,4-dioxygenase: Haao (56823).
6) 2-Amino-3-carboxymuconate semialdehyde => 2-Aminomuconate semialdehyde. 2-Amino-3-carboxymuconate semialdehyde <=> 2-Aminomuconate semialdehyde + CO2 (R04323, EC 4.1.1.45). Catalysed by aminocarboxymuconate-semialdehyde decarboxylase: Acmsd (171385).
7) 2-Aminomuconate semialdehyde => 2-Aminomuconate. 2-Aminomuconate semialdehyde + NAD+ + H2O <=> 2-Aminomuconate + H+ + NADH (R03889, EC 1.2.1.32). Catalysed by aminomuconate-semialdehyde dehydrogenase: Aldh8a1 (685750).

[Melatonin biosynthesis, animals, tryptophan => serotonin => melatonin (module M00037, complete in this genome)]
1) L-Tryptophan => 5-Hydroxy-L-tryptophan. Tetrahydrobiopterin + L-Tryptophan + Oxygen <=> 5-Hydroxy-L-tryptophan + Dihydrobiopterin + H2O (R01814, EC 1.14.16.4). Catalysed by tryptophan 5-monooxygenase: Tph2 (317675), Tph1 (24848).
2) 5-Hydroxy-L-tryptophan => Serotonin. 5-Hydroxy-L-tryptophan <=> Serotonin + CO2 (R02701, EC 4.1.1.28). Catalysed by aromatic-L-amino-acid/L-tryptophan decarboxylase: Ddc (24311).
3) Serotonin => N-Acetylserotonin. Acetyl-CoA + Serotonin <=> CoA + N-Acetylserotonin (R02911, EC 2.3.1.87). Catalysed by arylalkylamine N-acetyltransferase: Aanat (25120).
4) N-Acetylserotonin => Melatonin. S-Adenosyl-L-methionine + N-Acetylserotonin <=> S-Adenosyl-L-homocysteine + Melatonin (R03130, EC 2.1.1.4). Catalysed by acetylserotonin O-methyltransferase: Asmt (246281).

[Further reactions]
* L-Tryptophan => Tryptamine. L-Tryptophan <=> Tryptamine + CO2 (R00685, EC 4.1.1.105, 4.1.1.28). Catalysed by aromatic-L-amino-acid/L-tryptophan decarboxylase: Ddc.
* 3-Hydroxyanthranilate => Cinnavalininate. 2 3-Hydroxyanthranilate + 4 Oxygen <=> Cinnavalininate + 2 Superoxide + 2 Hydrogen peroxide + 2 H+ (R02670, EC 1.11.1.6). Catalysed by catalase: Cat (24248).
* Indole-3-acetaldehyde => Indole-3-acetate. Indole-3-acetaldehyde + NAD+ + H2O <=> Indole-3-acetate + NADH + H+ (R02678, EC 1.2.1.3). Catalysed by aldehyde dehydrogenase (NAD+): Aldh2 (29539), Aldh3a2 (65183), Aldh1b1 (298079); aldehyde dehydrogenase family 9 member A1: Aldh9a1 (64040); aldehyde dehydrogenase family 7 member A1: Aldh7a1 (291450).
* L-Tryptophan => Indolepyruvate. L-Tryptophan + H2O + Oxygen <=> Indolepyruvate + Ammonia + Hydrogen peroxide (R00677, EC 1.4.3.2). Catalysed by L-amino-acid oxidase: Lao1 (298483), Il4i1 (100360621), 4930438A08Rikl (287305).
* L-Formylkynurenine => Formylanthranilate. L-Formylkynurenine + H2O <=> Formylanthranilate + L-Alanine (R03936, EC 3.7.1.3). Catalysed by kynureninase: Kynu.
* Formylanthranilate => Anthranilate. Formylanthranilate + H2O <=> Formate + Anthranilate (R00988, EC 3.5.1.9). Catalysed by arylformamidase: Afmid.
* L-Kynurenine => Anthranilate. L-Kynurenine + H2O <=> Anthranilate + L-Alanine (R00987, EC 3.7.1.3). Catalysed by kynureninase: Kynu.
* L-Kynurenine => 4-(2-Aminophenyl)-2,4-dioxobutanoate. L-Kynurenine + 2-Oxoglutarate <=> 4-(2-Aminophenyl)-2,4-dioxobutanoate + L-Glutamate (R01956, EC 2.6.1.7). Catalysed by kynurenine---oxoglutarate transaminase / cysteine-S-conjugate beta-lyase / glutamine---phenylpyruvate transaminase: Kyat3 (541589), Kyat1 (311844); kynurenine/2-aminoadipate aminotransferase: Aadat (29416).
* 3-Hydroxy-L-kynurenine => 4-(2-Amino-3-hydroxyphenyl)-2,4-dioxobutanoate. 3-Hydroxy-L-kynurenine + 2-Oxoglutarate <=> 4-(2-Amino-3-hydroxyphenyl)-2,4-dioxobutanoate + L-Glutamate (R04171, EC 2.6.1.7). Catalysed by kynurenine---oxoglutarate transaminase / cysteine-S-conjugate beta-lyase / glutamine---phenylpyruvate transaminase: Kyat3, Kyat1; kynurenine/2-aminoadipate aminotransferase: Aadat.
* 3-Hydroxykynurenamine => 4,8-Dihydroxyquinoline. 3-Hydroxykynurenamine + Oxygen <=> 4,8-Dihydroxyquinoline + Ammonia + Hydrogen peroxide (R04907, EC 1.4.3.4). Catalysed by monoamine oxidase: Maob (25750), Maoa (29253).
* 2-Oxoadipate => Glutaryl-CoA. 2-Oxoadipate + CoA + NAD+ <=> Glutaryl-CoA + CO2 + NADH + H+ (R01933, EC 1.2.1.-). Catalysed by dihydrolipoyl dehydrogenase: Dld (298942); 2-oxoglutarate dehydrogenase E2 component (dihydrolipoamide succinyltransferase): Dlst (299201); 2-oxoadipate dehydrogenase E1 component: Dhtkd1 (361272).
* Glutaryl-CoA => Crotonoyl-CoA. Glutaryl-CoA + Electron-transferring flavoprotein <=> Crotonoyl-CoA + Reduced electron-transferring flavoprotein + CO2 (R02488, EC 1.3.8.6). Catalysed by glutaryl-CoA dehydrogenase: Gcdh (364975).
* Crotonoyl-CoA => (S)-3-Hydroxybutanoyl-CoA. (S)-3-Hydroxybutanoyl-CoA <=> Crotonoyl-CoA + H2O (R03026, EC 4.2.1.17). Catalysed by enoyl-CoA hydratase: Echs1 (140547); enoyl-CoA hydratase / 3-hydroxyacyl-CoA dehydrogenase / 3,2-trans-enoyl-CoA isomerase: Ehhadh (171142); enoyl-CoA hydratase / long-chain 3-hydroxyacyl-CoA dehydrogenase: Hadha (170670).
* (S)-3-Hydroxybutanoyl-CoA => Acetoacetyl-CoA. (S)-3-Hydroxybutanoyl-CoA + NAD+ <=> Acetoacetyl-CoA + NADH + H+ (R01975, EC 1.1.1.35). Catalysed by 3-hydroxyacyl-CoA dehydrogenase: Hadh (113965); enoyl-CoA hydratase / 3-hydroxyacyl-CoA dehydrogenase / 3,2-trans-enoyl-CoA isomerase: Ehhadh.
* Acetoacetyl-CoA => Acetyl-CoA. 2 Acetyl-CoA <=> CoA + Acetoacetyl-CoA (R00238, EC 2.3.1.9). Catalysed by acetyl-CoA C-acetyltransferase: Acat1 (25014), Acat2 (308100), Acat2l1 (365096).
* 5-Hydroxy-L-tryptophan => 5-Hydroxy-N-formylkynurenine. 5-Hydroxy-L-tryptophan + Oxygen <=> 5-Hydroxy-N-formylkynurenine (R02702, EC 1.13.11.52). Catalysed by indoleamine 2,3-dioxygenase: Ido1, Ido2.
* 5-Hydroxy-N-formylkynurenine => 5-Hydroxykynurenine. 5-Hydroxy-N-formylkynurenine + H2O <=> 5-Hydroxykynurenine + Formate (R04911, EC 3.5.1.9). Catalysed by arylformamidase: Afmid.
* 5-Hydroxykynurenine => 5-Hydroxykynurenamine. 5-Hydroxykynurenamine + CO2 <=> 5-Hydroxykynurenine (R04909, EC 4.1.1.28). Catalysed by aromatic-L-amino-acid/L-tryptophan decarboxylase: Ddc.
* 5-Hydroxykynurenamine => 4,6-Dihydroxyquinoline. 5-Hydroxykynurenamine + H2O + Oxygen <=> 4,6-Dihydroxyquinoline + Ammonia + Hydrogen peroxide + H2O (R04908, EC 1.4.3.4). Catalysed by monoamine oxidase: Maob, Maoa.
* Serotonin => 5-Hydroxyindoleacetaldehyde. Serotonin + H2O + Oxygen <=> 5-Hydroxyindoleacetaldehyde + Ammonia + Hydrogen peroxide (R02908, EC 1.4.3.4). Catalysed by monoamine oxidase: Maob, Maoa.
* 5-Hydroxyindoleacetaldehyde => 5-Hydroxyindoleacetate. 5-Hydroxyindoleacetaldehyde + NAD+ + H2O <=> 5-Hydroxyindoleacetate + H+ + NADH (R04903, EC 1.2.1.3). Catalysed by aldehyde dehydrogenase (NAD+): Aldh2, Aldh3a2, Aldh1b1; aldehyde dehydrogenase family 9 member A1: Aldh9a1; aldehyde dehydrogenase family 7 member A1: Aldh7a1.
* 5-Hydroxyindoleacetate => 5-Methoxyindoleacetate. S-Adenosyl-L-methionine + 5-Hydroxyindoleacetate <=> S-Adenosyl-L-homocysteine + 5-Methoxyindoleacetate (R04905, EC 2.1.1.4). Catalysed by acetylserotonin O-methyltransferase: Asmt.
* 5-Hydroxyindoleacetaldehyde => 5-Hydroxyindoleacetate. 5-Hydroxyindoleacetaldehyde + Oxygen + H2O <=> 5-Hydroxyindoleacetate + Hydrogen peroxide (R04904, EC 1.2.3.1). Catalysed by aldehyde oxidase: Aox1 (54349), Aox2 (316421), Aox3 (493909), Aox4 (316424).
* Serotonin => Formyl-5-hydroxykynurenamine. Serotonin + Oxygen <=> Formyl-5-hydroxykynurenamine (R02909, EC 1.13.11.52). Catalysed by indoleamine 2,3-dioxygenase: Ido1, Ido2.
* Serotonin => N-Methylserotonin. S-Adenosyl-L-methionine + Serotonin <=> S-Adenosyl-L-homocysteine + N-Methylserotonin (R02910, EC 2.1.1.49). Catalysed by methyltransferase: Inmt (368066).
* Melatonin => Formyl-N-acetyl-5-methoxykynurenamine. Melatonin + Oxygen <=> Formyl-N-acetyl-5-methoxykynurenamine (R03628, EC 1.13.11.52). Catalysed by indoleamine 2,3-dioxygenase: Ido1, Ido2.
* Melatonin => 6-Hydroxymelatonin. Melatonin + [Reduced NADPH---hemoprotein reductase] + Oxygen <=> 6-Hydroxymelatonin + [Oxidized NADPH---hemoprotein reductase] + H2O (R03629, EC 1.14.14.1). Catalysed by cytochrome P450 family 1 subfamily A1: Cyp1a1 (24296); cytochrome P450 family 1 subfamily A2: Cyp1a2 (24297); cytochrome P450 family 1 subfamily B1: Cyp1b1 (25426).
* Tryptamine => Indole-3-acetaldehyde. Tryptamine + H2O + Oxygen <=> Indole-3-acetaldehyde + Ammonia + Hydrogen peroxide (R02173, EC 1.4.3.22, 1.4.3.4). Catalysed by monoamine oxidase: Maob, Maoa; diamine oxidase: Doxl1 (312316), Aoc1 (65029), Doxl2 (312317).
* Tryptamine => N-Methyltryptamine. S-Adenosyl-L-methionine + Tryptamine <=> S-Adenosyl-L-homocysteine + N-Methyltryptamine (R02174, EC 2.1.1.49). Catalysed by methyltransferase: Inmt.

[Compounds on the reference map, across all species]
Acetyl-CoA; L-Tryptophan; Anthranilate; 2-Oxoadipate; L-Kynurenine; Indolepyruvate; Acetoacetyl-CoA; Tryptamine; Indole; Glutaryl-CoA; 3-Hydroxyanthranilate; Indole-3-acetaldehyde; 5-Hydroxy-L-tryptophan; Serotonin; Crotonoyl-CoA; Indole-3-acetate; Indole-3-ethanol; N-Acetylserotonin; 7,8-Dihydroxykynurenate; (S)-3-Hydroxybutanoyl-CoA; 7,8-Dihydro-7,8-dihydroxykynurenate; 4-(2-Aminophenyl)-2,4-dioxobutanoate; Melatonin; 4-Hydroxy-2-quinolinecarboxylic acid; 2-Aminophenol; 2-Aminophenoxazin-3-one; N-Acetylisatin; 2-Aminomuconate; N-Acetylindoxyl; Xanthurenic acid; (Indol-3-yl)acetamide; L-Formylkynurenine; 2,3-Dihydroxyindole; Indole-3-acetaldehyde oxime; 3-Indoleacetonitrile; 3-Hydroxy-L-kynurenine; (Indol-3-yl)glycolaldehyde; gamma-Oxalocrotonate; 2-Formylaminobenzaldehyde; Quinolinate; 2-Aminomuconate semialdehyde; 2-Amino-3-carboxymuconate semialdehyde; 5-Hydroxyindoleacetaldehyde; 5-Hydroxyindoleacetate; 3-Hydroxykynurenamine; 4,8-Dihydroxyquinoline; 5-Hydroxykynurenamine; 4,6-Dihydroxyquinoline; Cinnavalininate; 5-(3'-Carboxy-3'-oxopropenyl)-4,6-dihydroxypicolinate; Formyl-N-acetyl-5-methoxykynurenamine; 6-Hydroxymelatonin; 3-Methylindolepyruvate; 4-(2-Amino-3-hydroxyphenyl)-2,4-dioxobutanoate; 5-Hydroxyindolepyruvate; Formyl-5-hydroxykynurenamine; 5-Hydroxy-N-formylkynurenine; 5-Hydroxykynurenine; 4-(2-Amino-5-hydroxyphenyl)-2,4-dioxobutanoate; Formylanthranilate; 5-(2'-Formylethyl)-4,6-dihydroxypicolinate; 5-(2'-Carboxyethyl)-4,6-dihydroxypicolinate; 5-(3'-Carboxy-3'-oxopropyl)-4,6-dihydroxypicolinate; Indoxyl; 5-Methoxytryptamine; 5-Methoxyindoleacetate; 6-Hydroxykynurenate; 8-Methoxykynurenate; 3-Methoxyanthranilate; 5-Hydroxyindoleacetylglycine; 3-Methyldioxyindole; 2-Formaminobenzoylacetate; Glucobrassicin; N-Methylserotonin; N-Methyltryptamine; Skatole; Picolinic acid; Indolylmethylthiohydroximate; Indolylmethyl-desulfoglucosinolate; S-(Indolylmethylthiohydroximoyl)-L-cysteine; N-Hydroxyl-tryptamine; (R)-(Indol-3-yl)lactate; 2-Oxoindole-3-acetate; Didemethylasterriquinone D

[Modules complete in this genome]
* Melatonin biosynthesis, animals, tryptophan => serotonin => melatonin (M00037)
* Tryptophan metabolism, tryptophan => kynurenine => 2-aminomuconate (M00038)
* NAD biosynthesis, tryptophan => quinolinate => NAD (M00912)

[Related pathways]
* Glycolysis / Gluconeogenesis; Phenylalanine, tyrosine and tryptophan biosynthesis; Nicotinate and nicotinamide metabolism

[References]
* Woodward AW and Bartel B. Auxin: regulation, action, and interaction. Ann Bot 95:707-35 (2005) doi:10.1093/aob/mci083
